Succinyl-CoA degradation in Lentithecium fluviatile CBS 122367

Class: Ketone metabolism. Proteins placed by automatic annotation (unreviewed entries).

Sub-pathway: acetoacetyl-CoA from succinyl-CoA
Step 1 of 1: 3-oxoacid CoA-transferase (EC 2.8.3.5). Genes: K458DRAFT_409518 (A0A6G1IHH7), K458DRAFT_307445 (A0A6G1IW59), K458DRAFT_360339 (A0A6G1JBC3)
  a 3-oxo acid + succinyl-CoA = a 3-oxoacyl-CoA + succinate [RHEA:24564]
